S-adenosyl-L-methionine biosynthesis in Dromaius novaehollandiae

Class: Amino-acid biosynthesis. Proteins placed by automatic annotation (unreviewed entries).

Sub-pathway: S-adenosyl-L-methionine from L-methionine
Step 1 of 1: methionine adenosyltransferase (EC 2.5.1.6). Genes: MAT1A (A0A7K9ALM9), ENSDNVG00000001859.1 (A0A8C4J113), ENSDNVG00000017380.1 (A0A8C4KLY2)
  L-methionine + ATP + H2O = S-adenosyl-L-methionine + phosphate + diphosphate [RHEA:21080]

Not placed at a step:
Other members. Genes: ENSDNVG00000003036.1 (A0A7K9ASH2)
